Organism: Methylobacterium planeticum. Proteins placed by automatic annotation (unreviewed entries).

Sub-pathway: L-leucine from 3-methyl-2-oxobutanoate
Step 1 of 4: 2-isopropylmalate synthase (EC 2.3.3.13). Genes: leuA (F6X51_11830, A0A6N6MUT5)
  3-methyl-2-oxobutanoate + acetyl-CoA + H2O = (2S)-2-isopropylmalate + CoA + H(+) [RHEA:21524]
Step 2 of 4: 3-isopropylmalate dehydratase (EC 4.2.1.33). Genes: leuC (F6X51_17255, A0A6N6MQ30), leuC (F6X51_11280, A0A6N6MTU8), leuD (F6X51_11285, A0A6N6MVE9), leuD (F6X51_01445, A0A6N6MZZ0)
  (2R,3S)-3-isopropylmalate = (2S)-2-isopropylmalate [RHEA:32287]
Step 3 of 4: 3-isopropylmalate dehydrogenase (EC 1.1.1.85). Genes: leuB (F6X51_06835, A0A6N6MXR0)
  (2R,3S)-3-isopropylmalate + NAD(+) = 4-methyl-2-oxopentanoate + CO2 + NADH [RHEA:32271]
Step 4 of 4: branched-chain-amino-acid transaminase (EC 2.6.1.42). Genes: ilvE (F6X51_10425, A0A6N6MR26)
  L-leucine + 2-oxoglutarate = 4-methyl-2-oxopentanoate + L-glutamate [RHEA:18321]
  L-valine + 2-oxoglutarate = 3-methyl-2-oxobutanoate + L-glutamate [RHEA:24813]
  L-isoleucine + 2-oxoglutarate = (S)-3-methyl-2-oxopentanoate + L-glutamate [RHEA:24801]

Pathway: L-leucine biosynthesis (amino-acid biosynthesis) in Methylobacterium planeticum.
